# Novobiocin biosynthesis - Halobacteroides halobius
KEGG pathway hhl00401
Organism: Halobacteroides halobius (Prokaryotes > Bacteria > Clostridia > Halobacteroides)
Genes are placed on KEGG's reference pathway by orthology. The organism may not use every step.
Only part of this genome's gene assignments is listed here.
Class: Metabolism > Biosynthesis of other secondary metabolites

Reactions:
L-Tyrosine <=> 3-(4-Hydroxyphenyl)pyruvate. L-Tyrosine + 2-Oxoglutarate <=> 3-(4-Hydroxyphenyl)pyruvate + L-Glutamate (R00734, EC 2.6.1.1, 2.6.1.9). Catalysed by aspartate aminotransferase: Halha_0382; histidinol-phosphate aminotransferase: Halha_1408.
Prephenate => 3-(4-Hydroxyphenyl)pyruvate. Prephenate + NAD+ <=> 3-(4-Hydroxyphenyl)pyruvate + CO2 + NADH + H+ (R01728, EC 1.3.1.12). Catalysed by prephenate dehydrogenase: Halha_1406.
